Pentose and glucuronate interconversions - Flaviflexus salsibiostraticola
KEGG pathway fsl00040
Organism: Flaviflexus salsibiostraticola (Prokaryotes > Bacteria > Actinomycetota > Flaviflexus)
Genes are placed on KEGG's reference pathway by orthology. The organism may not use every step.
Class: Metabolism > Carbohydrate metabolism

## Reactions
- UDP-glucose <=> UDP-glucuronate. UDP-glucose + H2O + 2 NAD+ <=> UDP-glucuronate + 2 NADH + 2 H+ (R00286, EC 1.1.1.22). Catalysed by UDPglucose 6-dehydrogenase: EJO69_11360.
- Xylitol <=> D-Xylulose. Xylitol + NAD+ <=> D-Xylulose + NADH + H+ (R01896, EC 1.1.1.14). Catalysed by L-iditol 2-dehydrogenase: EJO69_06430, EJO69_06520, EJO69_06545, EJO69_10010, EJO69_06575, EJO69_06645.
- D-Xylulose <=> D-Xylulose 5-phosphate. ATP + D-Xylulose <=> ADP + D-Xylulose 5-phosphate (R01639, EC 2.7.1.17). Catalysed by xylulokinase: EJO69_06580, EJO69_08945, EJO69_10240, EJO69_11030.
- D-Glucose 1-phosphate => UDP-glucose. UTP + D-Glucose 1-phosphate <=> Diphosphate + UDP-glucose (R00289, EC 2.7.7.9). Catalysed by UTP--glucose-1-phosphate uridylyltransferase: EJO69_01575.
- 3-Dehydro-L-gulonate => 3-Dehydro-L-gulonate 6-phosphate. 3-Dehydro-L-gulonate + ATP <=> 3-Dehydro-L-gulonate 6-phosphate + ADP (R07127, EC 2.7.1.53). Catalysed by L-xylulokinase: EJO69_01675, EJO69_02255.
- L-Xylulose <=> L-Xylulose 5-phosphate. ATP + L-Xylulose <=> ADP + L-Xylulose 5-phosphate (R01901, EC 2.7.1.53). Catalysed by L-xylulokinase: EJO69_01675, EJO69_02255.
- D-Ribulose 5-phosphate <=> D-Xylulose 5-phosphate (R01529, EC 5.1.3.1). Catalysed by ribulose-phosphate 3-epimerase: rpe (EJO69_02400).
- D-Ribulose <=> D-Ribulose 5-phosphate. ATP + D-Ribulose <=> ADP + D-Ribulose 5-phosphate (R01526, EC 2.7.1.16). Catalysed by L-ribulokinase: EJO69_06415, EJO69_06600.
- D-Ribulose 1-phosphate <=> Glycerone phosphate + Glycolaldehyde (R12696, EC 4.1.2.17). Catalysed by L-fuculose-phosphate aldolase: EJO69_06560.
- L-Ribulose <=> L-Ribulose 5-phosphate. ATP + L-Ribulose <=> ADP + L-Ribulose 5-phosphate (R02439, EC 2.7.1.16). Catalysed by L-ribulokinase: EJO69_06415, EJO69_06600.
- L-Ribulose 5-phosphate <=> D-Xylulose 5-phosphate (R05850, EC 5.1.3.4). Catalysed by L-ribulose-5-phosphate 4-epimerase: EJO69_06595.
